Glycerophospholipid metabolism in Fontimonas thermophila

Class: Membrane lipid metabolism. Proteins placed by automatic annotation (unreviewed entries).

Member: glycerol-3-phosphate dehydrogenase [NAD(P)(+)] (EC 1.1.1.94); glycerol-3-phosphate dehydrogenase (NAD(+)) (EC 1.1.1.8). Genes: gpsA (SAMN04488120_10699, A0A1I2JES0)
  sn-glycerol 3-phosphate + NAD(+) = dihydroxyacetone phosphate + NADH + H(+) [RHEA:11092]
  sn-glycerol 3-phosphate + NADP(+) = dihydroxyacetone phosphate + NADPH + H(+) [RHEA:11096]
